One subsystem of EMBL GEMs Alysiella crassa DSM 2578, a genome-scale metabolic model of Alysiella crassa DSM 2578: 144 reactions and 20 genes.
The model file names no subsystems; reactions are grouped by the subsystem or pathway that their identifiers have in BiGG, VMH, KEGG or MetaCyc, so a group may be only a fragment of its pathway.

1. 2-acyl-glycerophospho-ethanolamine acyltransferase (n-C14:1)
   2-Acyl-sn-glycero-3-phosphoethanolamine (n-C14:1) + ATP + Tetradecenoate (n-C14:1) -> AMP + Phosphatidylethanolamine (ditetradec-7-enoyl, n-C14:1) + Diphosphate  (cytosol)
   Genes: WP_034292728.1

2. 2-acyl-glycerophospho-ethanolamine acyltransferase (n-C16:0), EC 2.3.1.40
   2-Acyl-sn-glycero-3-phosphoethanolamine (n-C16:0) + ATP + Hexadecanoate (n-C16:0) -> AMP + Phosphatidylethanolamine (dihexadecanoyl, n-C16:0) + Diphosphate  (cytosol)
   Genes: WP_034292728.1

3. 2-acyl-glycerophospho-ethanolamine acyltransferase (n-C18:0), EC 2.3.1.40
   2-Acyl-sn-glycero-3-phosphoethanolamine (n-C18:0) + ATP + Octadecanoate (n-C18:0) -> AMP + Phosphatidylethanolamine (dioctadecanoyl, n-C18:0) + Diphosphate  (cytosol)
   Genes: WP_034292728.1

4. 2-acyl-glycerophospho-ethanolamine acyltransferase (n-C18:1)
   2-Acyl-sn-glycero-3-phosphoethanolamine (n-C18:1) + ATP + Octadecenoate (n-C18:1) -> AMP + Phosphatidylethanolamine (dioctadec-11-enoyl, n-C18:1) + Diphosphate  (cytosol)
   Genes: WP_034292728.1

5. 2-acyl-glycerophospho-glycerol acyltransferase (n-C14:1)
   2-Acyl-sn-glycero-3-phosphoglycerol (n-C14:1) + ATP + Tetradecenoate (n-C14:1) -> AMP + Phosphatidylglycerol (ditetradec-7-enoyl, n-C14:1) + Diphosphate  (cytosol)
   Genes: WP_034292728.1

6. 2-acyl-glycerophospho-glycerol acyltransferase (n-C16:0)
   2-Acyl-sn-glycero-3-phosphoglycerol (n-C16:0) + ATP + Hexadecanoate (n-C16:0) -> AMP + Phosphatidylglycerol (dihexadecanoyl, n-C16:0) + Diphosphate  (cytosol)
   Genes: WP_034292728.1

7. 2-acyl-glycerophospho-glycerol acyltransferase (n-C18:0)
   2-Acyl-sn-glycero-3-phosphoglycerol (n-C18:0) + ATP + Octadecanoate (n-C18:0) -> AMP + Phosphatidylglycerol (dioctadecanoyl, n-C18:0) + Diphosphate  (cytosol)
   Genes: WP_034292728.1

8. 2-acyl-glycerophospho-glycerol acyltransferase (n-C18:1)
   2-Acyl-sn-glycero-3-phosphoglycerol (n-C18:1) + ATP + Octadecenoate (n-C18:1) -> AMP + Phosphatidylglycerol (dioctadec-11-enoyl, n-C18:1) + Diphosphate  (cytosol)
   Genes: WP_034292728.1

9. Acyl-(acyl carrier protein):phosphate acyltransferase (C12:0)
   Dodecanoyl-ACP (n-C12:0ACP) + H+ + Phosphate -> Acyl carrier protein + Dodecanoly-phosphate (n-C12:0)  (cytosol)
   Genes: WP_034295082.1 or (WP_034293073.1 and WP_034295082.1)

10. Acyl-phosphate:glycerol-3-phosphate acyltransferase (C12:0)
   Dodecanoly-phosphate (n-C12:0) + Glycerol 3-phosphate -> 1-dodecanoyl-sn-glycerol 3-phosphate + H+ + Phosphate  (cytosol)
   Genes: WP_084693422.1

11. 1-tetradecanoyl-sn-glycerol 3-phosphate O-acyltransferase (n-C12:0), EC 2.3.1.51
   1-dodecanoyl-sn-glycerol 3-phosphate + Dodecanoyl-ACP (n-C12:0ACP) -> Acyl carrier protein + 1,2-didodecanoyl-sn-glycerol 3-phosphate  (cytosol)
   Genes: WP_034291916.1 or WP_034293940.1 or WP_034296631.1

12. CDP-diacylglycerol synthetase (n-C12:0), EC 2.7.7.41
   CTP + H+ + 1,2-didodecanoyl-sn-glycerol 3-phosphate -> CDP-1,2-didodecanoylglycerol + Diphosphate  (cytosol)
   Genes: WP_034291918.1 or WP_034294682.1

13. Phosphatidylglycerol synthase (n-C12:0), EC 2.7.8.5
   CDP-1,2-didodecanoylglycerol + Glycerol 3-phosphate -> CMP + H+ + Phosphatidylglycerophosphate (didodecanoyl, n-C12:0)  (cytosol)
   Genes: WP_034292229.1

14. Phosphatidylglycerol phosphate phosphatase (n-C14:0), EC 3.1.3.27
   H2O + Phosphatidylglycerophosphate (didodecanoyl, n-C12:0) -> Phosphatidylglycerol (didodecanoyl, n-C12:0) + Phosphate  (cytosol)
   Genes: WP_034295421.1 or WP_034295972.1

15. Phosphatidylserine syntase (n-C12:0), EC 2.7.8.8
   CDP-1,2-didodecanoylglycerol + L-Serine -> CMP + H+ + Phosphatidylserine (didodecanoyl, n-C12:0)  (cytosol)
   Genes: WP_034294951.1

16. Phosphatidylserine decarboxylase (n-C12:0), EC 4.1.1.65
   H+ + Phosphatidylserine (didodecanoyl, n-C12:0) -> CO2 + Phosphatidylethanolamine (didodecanoyl, n-C12:0)  (cytosol)
   Genes: WP_034296173.1 or WP_084693618.1

17. Phosphatidate phosphatase (n-C12:0)
   H2O + 1,2-didodecanoyl-sn-glycerol 3-phosphate -> 1,2-Diacyl-sn-glycerol (didodecanoyl, n-C12:0) + Phosphate  (cytosol)
   Genes: WP_034295972.1

18. Diacylglycerol kinase (n-C12:0)
   1,2-Diacyl-sn-glycerol (didodecanoyl, n-C12:0) + ATP -> ADP + H+ + 1,2-didodecanoyl-sn-glycerol 3-phosphate  (cytosol)
   Genes: WP_034292415.1

19. Acyl-(acyl carrier protein):phosphate acyltransferase (C14:0)
   H+ + Myristoyl-ACP (n-C14:0ACP) + Phosphate -> Acyl carrier protein + Tetradecanoyl-phosphate (n-C14:0)  (cytosol)
   Genes: WP_034295082.1 or (WP_034293073.1 and WP_034295082.1)

20. Acyl-phosphate:glycerol-3-phosphate acyltransferase (C14:0)
   Glycerol 3-phosphate + Tetradecanoyl-phosphate (n-C14:0) -> 1-tetradecanoyl-sn-glycerol 3-phosphate + H+ + Phosphate  (cytosol)
   Genes: WP_084693422.1

21. 1-tetradecanoyl-sn-glycerol 3-phosphate O-acyltransferase (n-C14:0), EC 2.3.1.51
   1-tetradecanoyl-sn-glycerol 3-phosphate + Myristoyl-ACP (n-C14:0ACP) -> Acyl carrier protein + 1,2-ditetradecanoyl-sn-glycerol 3-phosphate  (cytosol)
   Genes: WP_034293940.1 or WP_034296631.1

22. CDP-diacylglycerol synthetase (n-C14:0), EC 2.7.7.41
   CTP + H+ + 1,2-ditetradecanoyl-sn-glycerol 3-phosphate -> CDP-1,2-ditetradecanoylglycerol + Diphosphate  (cytosol)
   Genes: WP_034291918.1 or WP_034294682.1

23. Phosphatidylglycerol synthase (n-C14:0)
   CDP-1,2-ditetradecanoylglycerol + Glycerol 3-phosphate -> CMP + H+ + Phosphatidylglycerophosphate (ditetradecanoyl, n-C14:0)  (cytosol)
   Genes: WP_034292229.1

24. Phosphatidylglycerol phosphate phosphatase (n-C14:0)
   H2O + Phosphatidylglycerophosphate (ditetradecanoyl, n-C14:0) -> Phosphatidylglycerol (ditetradecanoyl, n-C14:0) + Phosphate  (cytosol)
   Genes: WP_034295972.1

25. Phosphatidylserine syntase (n-C14:0)
   CDP-1,2-ditetradecanoylglycerol + L-Serine -> CMP + H+ + Phosphatidylserine (ditetradecanoyl, n-C14:0)  (cytosol)

26. Phosphatidylserine decarboxylase (n-C14:0)
   H+ + Phosphatidylserine (ditetradecanoyl, n-C14:0) -> CO2 + Phosphatidylethanolamine (ditetradecanoyl, n-C14:0)  (cytosol)
   Genes: WP_034296173.1 or WP_084693618.1

27. Phosphatidate phosphatase (n-C14:0)
   H2O + 1,2-ditetradecanoyl-sn-glycerol 3-phosphate -> 1,2-Diacyl-sn-glycerol (ditetradecanoyl, n-C14:0) + Phosphate  (cytosol)
   Genes: WP_034295972.1

28. Diacylglycerol kinase (n-C14:0)
   1,2-Diacyl-sn-glycerol (ditetradecanoyl, n-C14:0) + ATP -> ADP + H+ + 1,2-ditetradecanoyl-sn-glycerol 3-phosphate  (cytosol)
   Genes: WP_034292415.1

29. Acyl-(acyl carrier protein):phosphate acyltransferase (C14:1)
   H+ + Phosphate + Cis-tetradec-7-enoyl-[acyl-carrier protein] (n-C14:1) -> Acyl carrier protein + Tetradecanoyl-phosphate (n-C14:1)  (cytosol)
   Genes: WP_034295082.1 or (WP_034293073.1 and WP_034295082.1)

30. Acyl-phosphate:glycerol-3-phosphate acyltransferase (C14:1)
   Glycerol 3-phosphate + Tetradecanoyl-phosphate (n-C14:1) -> 1-tetradec-7-enoyl-sn-glycerol 3-phosphate + H+ + Phosphate  (cytosol)
   Genes: WP_084693422.1

31. 1-tetradec-7-enoyl-sn-glycerol 3-phosphate O-acyltransferase (n-C14:1), EC 2.3.1.51
   1-tetradec-7-enoyl-sn-glycerol 3-phosphate + Cis-tetradec-7-enoyl-[acyl-carrier protein] (n-C14:1) -> Acyl carrier protein + 1,2-ditetradec-7-enoyl-sn-glycerol 3-phosphate  (cytosol)
   Genes: WP_034293940.1 or WP_034296631.1

32. CDP-diacylglycerol synthetase (n-C14:1), EC 2.7.7.41
   CTP + H+ + 1,2-ditetradec-7-enoyl-sn-glycerol 3-phosphate -> CDP-1,2-ditetradec-7-enoylglycerol + Diphosphate  (cytosol)
   Genes: WP_034291918.1 or WP_034294682.1

33. Phosphatidylglycerol synthase (n-C14:1)
   CDP-1,2-ditetradec-7-enoylglycerol + Glycerol 3-phosphate -> CMP + H+ + Phosphatidylglycerophosphate (ditetradec-7-enoyl, n-C14:1)  (cytosol)
   Genes: WP_034292229.1

34. Phosphatidylglycerol phosphate phosphatase (n-C14:1)
   H2O + Phosphatidylglycerophosphate (ditetradec-7-enoyl, n-C14:1) -> Phosphatidylglycerol (ditetradec-7-enoyl, n-C14:1) + Phosphate  (cytosol)
   Genes: WP_034295972.1

35. Phosphatidylserine syntase (n-C14:1)
   CDP-1,2-ditetradec-7-enoylglycerol + L-Serine -> CMP + H+ + Phosphatidylserine (ditetradec-7-enoyl, n-C14:1)  (cytosol)

36. Phosphatidylserine decarboxylase (n-C14:1)
   H+ + Phosphatidylserine (ditetradec-7-enoyl, n-C14:1) -> CO2 + Phosphatidylethanolamine (ditetradec-7-enoyl, n-C14:1)  (cytosol)
   Genes: WP_034296173.1 or WP_084693618.1

37. Phosphatidate phosphatase (n-C14:1)
   H2O + 1,2-ditetradec-7-enoyl-sn-glycerol 3-phosphate -> 1,2-Diacyl-sn-glycerol (ditetradec-7-enoyl, n-C14:1) + Phosphate  (cytosol)
   Genes: WP_034295972.1

38. Diacylglycerol kinase (n-C14:1)
   1,2-Diacyl-sn-glycerol (ditetradec-7-enoyl, n-C14:1) + ATP -> ADP + H+ + 1,2-ditetradec-7-enoyl-sn-glycerol 3-phosphate  (cytosol)
   Genes: WP_034292415.1

39. Acyl-(acyl carrier protein):phosphate acyltransferase (C16:0)
   H+ + Palmitoyl-ACP (n-C16:0ACP) + Phosphate -> Acyl carrier protein + Hexadecanoyl-phosphate (n-C16:0)  (cytosol)
   Genes: WP_034295082.1 or (WP_034293073.1 and WP_034295082.1)

40. Acyl-phosphate:glycerol-3-phosphate acyltransferase (C16:0)
   Glycerol 3-phosphate + Hexadecanoyl-phosphate (n-C16:0) -> 1-hexadecanoyl-sn-glycerol 3-phosphate + H+ + Phosphate  (cytosol)
   Genes: WP_084693422.1

41. 1-hexadecanoyl-sn-glycerol 3-phosphate O-acyltransferase (n-C16:0), EC 2.3.1.51
   1-hexadecanoyl-sn-glycerol 3-phosphate + Palmitoyl-ACP (n-C16:0ACP) -> Acyl carrier protein + 1,2-dihexadecanoyl-sn-glycerol 3-phosphate  (cytosol)
   Genes: WP_034291916.1 or WP_034293940.1 or WP_034294140.1 or WP_034296631.1

42. CDP-diacylglycerol synthetase (n-C16:0), EC 2.7.7.41
   CTP + H+ + 1,2-dihexadecanoyl-sn-glycerol 3-phosphate -> CDP-1,2-dihexadecanoylglycerol + Diphosphate  (cytosol)
   Genes: WP_034291918.1 or WP_034294682.1

43. Phosphatidylglycerol synthase (n-C16:0), EC 2.7.8.5
   CDP-1,2-dihexadecanoylglycerol + Glycerol 3-phosphate -> CMP + H+ + Phosphatidylglycerophosphate (dihexadecanoyl, n-C16:0)  (cytosol)
   Genes: WP_034292229.1

44. Phosphatidylglycerol phosphate phosphatase (n-C16:0), EC 3.1.3.27
   H2O + Phosphatidylglycerophosphate (dihexadecanoyl, n-C16:0) -> Phosphatidylglycerol (dihexadecanoyl, n-C16:0) + Phosphate  (cytosol)
   Genes: WP_034295421.1 or WP_034295972.1

45. Phosphatidylserine syntase (n-C16:0), EC 2.7.8.8
   CDP-1,2-dihexadecanoylglycerol + L-Serine -> CMP + H+ + Phosphatidylserine (dihexadecanoyl, n-C16:0)  (cytosol)
   Genes: WP_034294951.1

46. Phosphatidylserine decarboxylase (n-C16:0), EC 4.1.1.65
   H+ + Phosphatidylserine (dihexadecanoyl, n-C16:0) -> CO2 + Phosphatidylethanolamine (dihexadecanoyl, n-C16:0)  (cytosol)
   Genes: WP_034296173.1 or WP_084693618.1

47. Phosphatidate phosphatase (n-C16:0), EC 3.1.3.4
   H2O + 1,2-dihexadecanoyl-sn-glycerol 3-phosphate -> 1,2-Diacyl-sn-glycerol (dihexadecanoyl, n-C16:0) + Phosphate  (cytosol)
   Genes: WP_034295972.1

48. Diacylglycerol kinase (n-C16:0), EC 2.7.1.107
   1,2-Diacyl-sn-glycerol (dihexadecanoyl, n-C16:0) + ATP -> ADP + H+ + 1,2-dihexadecanoyl-sn-glycerol 3-phosphate  (cytosol)
   Genes: WP_034292415.1

49. Acyl-(acyl carrier protein):phosphate acyltransferase (C16:1)
   H+ + Cis-hexadec-9-enoyl-[acyl-carrier protein] (n-C16:1) + Phosphate -> Acyl carrier protein + Hexadecanoyl-phosphate (n-C16:1)  (cytosol)
   Genes: WP_034295082.1 or (WP_034293073.1 and WP_034295082.1)

50. Acyl-phosphate:glycerol-3-phosphate acyltransferase (C16:1)
   Glycerol 3-phosphate + Hexadecanoyl-phosphate (n-C16:1) -> 1-hexadec-9-enoyl-sn-glycerol 3-phosphate + H+ + Phosphate  (cytosol)
   Genes: WP_084693422.1

51. 1-hexadec-7-enoyl-sn-glycerol 3-phosphate O-acyltransferase (n-C16:1), EC 2.3.1.51
   1-hexadec-9-enoyl-sn-glycerol 3-phosphate + Cis-hexadec-9-enoyl-[acyl-carrier protein] (n-C16:1) -> Acyl carrier protein + 1,2-dihexadec-9-enoyl-sn-glycerol 3-phosphate  (cytosol)
   Genes: WP_034291916.1 or WP_034293940.1 or WP_034296631.1

52. CDP-diacylglycerol synthetase (n-C16:1), EC 2.7.7.41
   CTP + H+ + 1,2-dihexadec-9-enoyl-sn-glycerol 3-phosphate -> CDP-1,2-dihexadec-9-enoylglycerol + Diphosphate  (cytosol)
   Genes: WP_034291918.1 or WP_034294682.1

53. Phosphatidylglycerol synthase (n-C16:1), EC 2.7.8.5
   CDP-1,2-dihexadec-9-enoylglycerol + Glycerol 3-phosphate -> CMP + H+ + Phosphatidylglycerophosphate (dihexadec-9-enoyl, n-C16:1)  (cytosol)
   Genes: WP_034292229.1

54. Phosphatidylglycerol phosphate phosphatase (n-C16:1), EC 3.1.3.27
   H2O + Phosphatidylglycerophosphate (dihexadec-9-enoyl, n-C16:1) -> Phosphatidylglycerol (dihexadec-9-enoyl, n-C16:1) + Phosphate  (cytosol)
   Genes: WP_034295421.1 or WP_034295972.1

55. Phosphatidylserine syntase (n-C16:1), EC 2.7.8.8
   CDP-1,2-dihexadec-9-enoylglycerol + L-Serine -> CMP + H+ + Phosphatidylserine (dihexadec-9-enoyl, n-C16:1)  (cytosol)
   Genes: WP_034294951.1

56. Phosphatidylserine decarboxylase (n-C16:1), EC 4.1.1.65
   H+ + Phosphatidylserine (dihexadec-9-enoyl, n-C16:1) -> CO2 + Phosphatidylethanolamine (dihexadec-9enoyl, n-C16:1)  (cytosol)
   Genes: WP_034296173.1 or WP_084693618.1

57. Phosphatidate phosphatase (n-C16:1)
   H2O + 1,2-dihexadec-9-enoyl-sn-glycerol 3-phosphate -> 1,2-Diacyl-sn-glycerol (dihexadec-9-enoyl, n-C16:1) + Phosphate  (cytosol)
   Genes: WP_034295972.1

58. Diacylglycerol kinase (n-C16:1)
   1,2-Diacyl-sn-glycerol (dihexadec-9-enoyl, n-C16:1) + ATP -> ADP + H+ + 1,2-dihexadec-9-enoyl-sn-glycerol 3-phosphate  (cytosol)
   Genes: WP_034292415.1

59. Acyl-(acyl carrier protein):phosphate acyltransferase (C18:0)
   H+ + Octadecanoyl-ACP (n-C18:0ACP) + Phosphate -> Acyl carrier protein + Octadecanoyl-phosphate (n-C18:0)  (cytosol)
   Genes: WP_034295082.1 or (WP_034293073.1 and WP_034295082.1)

60. Acyl-phosphate:glycerol-3-phosphate acyltransferase (C18:0)
   Glycerol 3-phosphate + Octadecanoyl-phosphate (n-C18:0) -> 1-octadecanoyl-sn-glycerol 3-phosphate + H+ + Phosphate  (cytosol)
   Genes: WP_084693422.1

61. 1-octadecanoyl-sn-glycerol 3-phosphate O-acyltransferase (n-C18:0), EC 2.3.1.51
   1-octadecanoyl-sn-glycerol 3-phosphate + Octadecanoyl-ACP (n-C18:0ACP) -> Acyl carrier protein + 1,2-dioctadecanoyl-sn-glycerol 3-phosphate  (cytosol)
   Genes: WP_034291916.1 or WP_034293940.1 or WP_034296631.1

62. CDP-diacylglycerol synthetase (n-C18:0), EC 2.7.7.41
   CTP + H+ + 1,2-dioctadecanoyl-sn-glycerol 3-phosphate -> CDP-1,2-dioctadecanoylglycerol + Diphosphate  (cytosol)
   Genes: WP_034291918.1 or WP_034294682.1

63. Phosphatidylglycerol synthase (n-C18:0), EC 2.7.8.5
   CDP-1,2-dioctadecanoylglycerol + Glycerol 3-phosphate -> CMP + H+ + Phosphatidylglycerophosphate (dioctadecanoyl, n-C18:0)  (cytosol)
   Genes: WP_034292229.1

64. Phosphatidylglycerol phosphate phosphatase (n-C18:0), EC 3.1.3.27
   H2O + Phosphatidylglycerophosphate (dioctadecanoyl, n-C18:0) -> Phosphatidylglycerol (dioctadecanoyl, n-C18:0) + Phosphate  (cytosol)
   Genes: WP_034295421.1 or WP_034295972.1

65. Phosphatidylserine syntase (n-C18:0), EC 2.7.8.8
   CDP-1,2-dioctadecanoylglycerol + L-Serine -> CMP + H+ + Phosphatidylserine (dioctadecanoyl, n-C18:0)  (cytosol)
   Genes: WP_034294951.1

66. Phosphatidylserine decarboxylase (n-C18:0), EC 4.1.1.65
   H+ + Phosphatidylserine (dioctadecanoyl, n-C18:0) -> CO2 + Phosphatidylethanolamine (dioctadecanoyl, n-C18:0)  (cytosol)
   Genes: WP_034296173.1 or WP_084693618.1

67. Phosphatidate phosphatase (n-C18:0)
   H2O + 1,2-dioctadecanoyl-sn-glycerol 3-phosphate -> 1,2-Diacyl-sn-glycerol (dioctadecanoyl, n-C18:0) + Phosphate  (cytosol)
   Genes: WP_034295972.1

68. Diacylglycerol kinase (n-C18:0)
   1,2-Diacyl-sn-glycerol (dioctadecanoyl, n-C18:0) + ATP -> ADP + H+ + 1,2-dioctadecanoyl-sn-glycerol 3-phosphate  (cytosol)
   Genes: WP_034292415.1

69. Acyl-(acyl carrier protein):phosphate acyltransferase (C18:1)
   H+ + Cis-octadec-11-enoyl-[acyl-carrier protein] (n-C18:1) + Phosphate -> Acyl carrier protein + Octadecanoyl-phosphate (n-C18:1)  (cytosol)
   Genes: WP_034295082.1 or (WP_034293073.1 and WP_034295082.1)

70. Acyl-phosphate:glycerol-3-phosphate acyltransferase (C18:1)
   Glycerol 3-phosphate + Octadecanoyl-phosphate (n-C18:1) -> 1-octadec-11-enoyl-sn-glycerol 3-phosphate + H+ + Phosphate  (cytosol)
   Genes: WP_084693422.1

71. 1-octadec-7-enoyl-sn-glycerol 3-phosphate O-acyltransferase (n-C18:1), EC 2.3.1.51
   1-octadec-11-enoyl-sn-glycerol 3-phosphate + Cis-octadec-11-enoyl-[acyl-carrier protein] (n-C18:1) -> Acyl carrier protein + 1,2-dioctadec-11-enoyl-sn-glycerol 3-phosphate  (cytosol)
   Genes: WP_034291916.1 or WP_034293940.1 or WP_034296631.1

72. CDP-diacylglycerol synthetase (n-C18:1), EC 2.7.7.41
   CTP + H+ + 1,2-dioctadec-11-enoyl-sn-glycerol 3-phosphate -> CDP-1,2-dioctadec-11-enoylglycerol + Diphosphate  (cytosol)
   Genes: WP_034291918.1 or WP_034294682.1

73. Phosphatidylglycerol synthase (n-C18:1), EC 2.7.8.5
   CDP-1,2-dioctadec-11-enoylglycerol + Glycerol 3-phosphate -> CMP + H+ + Phosphatidylglycerophosphate (dioctadec-11-enoyl, n-C18:1)  (cytosol)
   Genes: WP_034292229.1

74. Phosphatidylglycerol phosphate phosphatase (n-C18:1), EC 3.1.3.27
   H2O + Phosphatidylglycerophosphate (dioctadec-11-enoyl, n-C18:1) -> Phosphatidylglycerol (dioctadec-11-enoyl, n-C18:1) + Phosphate  (cytosol)
   Genes: WP_034295421.1 or WP_034295972.1

75. Phosphatidylserine syntase (n-C18:1), EC 2.7.8.8
   CDP-1,2-dioctadec-11-enoylglycerol + L-Serine -> CMP + H+ + Phosphatidylserine (dioctadec-11-enoyl, n-C18:1)  (cytosol)
   Genes: WP_034294951.1

76. Phosphatidylserine decarboxylase (n-C18:1), EC 4.1.1.65
   H+ + Phosphatidylserine (dioctadec-11-enoyl, n-C18:1) -> CO2 + Phosphatidylethanolamine (dioctadec-11-enoyl, n-C18:1)  (cytosol)
   Genes: WP_034296173.1 or WP_084693618.1

77. Phosphatidate phosphatase (n-C18:1)
   H2O + 1,2-dioctadec-11-enoyl-sn-glycerol 3-phosphate -> 1,2-Diacyl-sn-glycerol (dioctadec-11-enoyl, n-C18:1) + Phosphate  (cytosol)
   Genes: WP_034295972.1

78. Diacylglycerol kinase (n-C18:1)
   1,2-Diacyl-sn-glycerol (dioctadec-11-enoyl, n-C18:1) + ATP -> ADP + H+ + 1,2-dioctadec-11-enoyl-sn-glycerol 3-phosphate  (cytosol)
   Genes: WP_034292415.1

79. Phosphatidylglycerol phosphate phosphatase (periplasm, n-C14:0), EC 3.1.3.27
   H2O + Phosphatidylglycerophosphate (didodecanoyl, n-C12:0) -> Phosphatidylglycerol (didodecanoyl, n-C12:0) + Phosphate  (periplasm)
   Genes: WP_034295421.1 or WP_034295972.1

80. Phospholipase A2 (phosphatidylglycerol, n-C12:0) (periplasm)
   H2O + Phosphatidylglycerol (didodecanoyl, n-C12:0) -> 1-Acyl-sn-glycero-3-phosphoglycerol (n-C12:0) + Dodecanoate (n-C12:0) + H+  (periplasm)
   Genes: WP_051968376.1

81. Lysophospholipase L1 (2-acylglycerophosphoglycerol, n-C12:0) (periplasm)
   1-Acyl-sn-glycero-3-phosphoglycerol (n-C12:0) + H2O -> Dodecanoate (n-C12:0) + Glycerophosphoglycerol + H+  (periplasm)
   Genes: WP_034294007.1

82. Glycerophosphodiester phosphodiesterase (Glycerophosphoglycerol), EC 3.1.4.46
   Glycerophosphoglycerol + H2O -> Glycerol + Glycerol 3-phosphate + H+  (periplasm)

83. Phosphatidylglycerol phosphate phosphatase (periplasm, n-C14:0)
   H2O + Phosphatidylglycerophosphate (ditetradecanoyl, n-C14:0) -> Phosphatidylglycerol (ditetradecanoyl, n-C14:0) + Phosphate  (periplasm)
   Genes: WP_034295972.1

84. Phospholipase A2 (phosphatidylglycerol, n-C14:0) (periplasm)
   H2O + Phosphatidylglycerol (ditetradecanoyl, n-C14:0) -> 1-Acyl-sn-glycero-3-phosphoglycerol (n-C14:0) + H+ + Tetradecanoate (n-C14:0)  (periplasm)
   Genes: WP_051968376.1

85. Lysophospholipase L1 (2-acylglycerophosphoglycerol, n-C14:0) (periplasm)
   1-Acyl-sn-glycero-3-phosphoglycerol (n-C14:0) + H2O -> Glycerophosphoglycerol + H+ + Tetradecanoate (n-C14:0)  (periplasm)
   Genes: WP_034294007.1

86. Phosphatidylglycerol phosphate phosphatase (periplasm, n-C14:1)
   H2O + Phosphatidylglycerophosphate (ditetradec-7-enoyl, n-C14:1) -> Phosphatidylglycerol (ditetradec-7-enoyl, n-C14:1) + Phosphate  (periplasm)
   Genes: WP_034295972.1

87. Phospholipase A1 (phosphatidylglycerol, n-C14:1) (periplasm)
   H2O + Phosphatidylglycerol (ditetradec-7-enoyl, n-C14:1) -> 2-Acyl-sn-glycero-3-phosphoglycerol (n-C14:1) + H+ + Tetradecenoate (n-C14:1)  (periplasm)
   Genes: WP_051968376.1

88. Phospholipase A2 (phosphatidylglycerol, n-C14:1) (periplasm)
   H2O + Phosphatidylglycerol (ditetradec-7-enoyl, n-C14:1) -> 1-Acyl-sn-glycero-3-phosphoglycerol (n-C14:1) + H+ + Tetradecenoate (n-C14:1)  (periplasm)
   Genes: WP_051968376.1

89. Lysophospholipase L1 (2-acylglycerophosphoglycerol, n-C14:1) (periplasm)
   1-Acyl-sn-glycero-3-phosphoglycerol (n-C14:1) + H2O -> Glycerophosphoglycerol + H+ + Tetradecenoate (n-C14:1)  (periplasm)
   Genes: WP_034294007.1

90. Phosphatidylglycerol phosphate phosphatase (periplasm, n-C16:0), EC 3.1.3.27
   H2O + Phosphatidylglycerophosphate (dihexadecanoyl, n-C16:0) -> Phosphatidylglycerol (dihexadecanoyl, n-C16:0) + Phosphate  (periplasm)
   Genes: WP_034295421.1 or WP_034295972.1

91. Phospholipase A1 (phosphatidylglycerol, n-C16:0) (periplasm)
   H2O + Phosphatidylglycerol (dihexadecanoyl, n-C16:0) -> 2-Acyl-sn-glycero-3-phosphoglycerol (n-C16:0) + H+ + Hexadecanoate (n-C16:0)  (periplasm)
   Genes: WP_051968376.1

92. Phospholipase A2 (phosphatidylglycerol, n-C16:0) (periplasm)
   H2O + Phosphatidylglycerol (dihexadecanoyl, n-C16:0) -> 1-Acyl-sn-glycero-3-phosphoglycerol (n-C16:0) + H+ + Hexadecanoate (n-C16:0)  (periplasm)
   Genes: WP_051968376.1

93. Lysophospholipase L1 (2-acylglycerophosphoglycerol, n-C16:0) (periplasm)
   1-Acyl-sn-glycero-3-phosphoglycerol (n-C16:0) + H2O -> Glycerophosphoglycerol + H+ + Hexadecanoate (n-C16:0)  (periplasm)
   Genes: WP_034294007.1

94. Phosphatidylglycerol phosphate phosphatase (periplasm, n-C16:1), EC 3.1.3.27
   H2O + Phosphatidylglycerophosphate (dihexadec-9-enoyl, n-C16:1) -> Phosphatidylglycerol (dihexadec-9-enoyl, n-C16:1) + Phosphate  (periplasm)
   Genes: WP_034295421.1 or WP_034295972.1

95. Phospholipase A2 (phosphatidylglycerol, n-C16:1) (periplasm)
   H2O + Phosphatidylglycerol (dihexadec-9-enoyl, n-C16:1) -> 1-Acyl-sn-glycero-3-phosphoglycerol (n-C16:1) + H+ + Hexadecenoate (n-C16:1)  (periplasm)
   Genes: WP_051968376.1

96. Lysophospholipase L1 (2-acylglycerophosphoglycerol, n-C16:1) (periplasm)
   1-Acyl-sn-glycero-3-phosphoglycerol (n-C16:1) + H2O -> Glycerophosphoglycerol + H+ + Hexadecenoate (n-C16:1)  (periplasm)
   Genes: WP_034294007.1

97. Phosphatidylglycerol phosphate phosphatase (periplasm, n-C18:0), EC 3.1.3.27
   H2O + Phosphatidylglycerophosphate (dioctadecanoyl, n-C18:0) -> Phosphatidylglycerol (dioctadecanoyl, n-C18:0) + Phosphate  (periplasm)
   Genes: WP_034295421.1 or WP_034295972.1

98. Phospholipase A1 (phosphatidylglycerol, n-C18:0) (periplasm)
   H2O + Phosphatidylglycerol (dioctadecanoyl, n-C18:0) -> 2-Acyl-sn-glycero-3-phosphoglycerol (n-C18:0) + H+ + Octadecanoate (n-C18:0)  (periplasm)
   Genes: WP_051968376.1

99. Phospholipase A2 (phosphatidylglycerol, n-C18:0) (periplasm)
   H2O + Phosphatidylglycerol (dioctadecanoyl, n-C18:0) -> 1-Acyl-sn-glycero-3-phosphoglycerol (n-C18:0) + H+ + Octadecanoate (n-C18:0)  (periplasm)
   Genes: WP_051968376.1

100. Lysophospholipase L1 (2-acylglycerophosphoglycerol, n-C18:0) (periplasm)
   1-Acyl-sn-glycero-3-phosphoglycerol (n-C18:0) + H2O -> Glycerophosphoglycerol + H+ + Octadecanoate (n-C18:0)  (periplasm)
   Genes: WP_034294007.1

101. Phosphatidylglycerol phosphate phosphatase (periplasm, n-C18:1), EC 3.1.3.27
   H2O + Phosphatidylglycerophosphate (dioctadec-11-enoyl, n-C18:1) -> Phosphatidylglycerol (dioctadec-11-enoyl, n-C18:1) + Phosphate  (periplasm)
   Genes: WP_034295421.1 or WP_034295972.1

102. Phospholipase A1 (phosphatidylglycerol, n-C18:1) (periplasm)
   H2O + Phosphatidylglycerol (dioctadec-11-enoyl, n-C18:1) -> 2-Acyl-sn-glycero-3-phosphoglycerol (n-C18:1) + H+ + Octadecenoate (n-C18:1)  (periplasm)
   Genes: WP_051968376.1

103. Phospholipase A2 (phosphatidylglycerol, n-C18:1) (periplasm)
   H2O + Phosphatidylglycerol (dioctadec-11-enoyl, n-C18:1) -> 1-Acyl-sn-glycero-3-phosphoglycerol (n-C18:1) + H+ + Octadecenoate (n-C18:1)  (periplasm)
   Genes: WP_051968376.1

104. Lysophospholipase L1 (2-acylglycerophosphoglycerol, n-C18:1) (periplasm)
   1-Acyl-sn-glycero-3-phosphoglycerol (n-C18:1) + H2O -> Glycerophosphoglycerol + H+ + Octadecenoate (n-C18:1)  (periplasm)
   Genes: WP_034294007.1

105. Phospholipase A1 (phosphatidylethanolamine, n-C14:1) (periplasm)
   H2O + Phosphatidylethanolamine (ditetradec-7-enoyl, n-C14:1) -> 2-Acyl-sn-glycero-3-phosphoethanolamine (n-C14:1) + H+ + Tetradecenoate (n-C14:1)  (periplasm)
   Genes: WP_051968376.1

106. Phospholipase A1 (phosphatidylethanolamine, n-C16:0) (periplasm), EC 3.1.1.32
   H2O + Phosphatidylethanolamine (dihexadecanoyl, n-C16:0) -> 2-Acyl-sn-glycero-3-phosphoethanolamine (n-C16:0) + H+ + Hexadecanoate (n-C16:0)  (periplasm)
   Genes: WP_051968376.1

107. Phospholipase A1 (phosphatidylethanolamine, n-C18:0) (periplasm), EC 3.1.1.32
   H2O + Phosphatidylethanolamine (dioctadecanoyl, n-C18:0) -> 2-Acyl-sn-glycero-3-phosphoethanolamine (n-C18:0) + H+ + Octadecanoate (n-C18:0)  (periplasm)
   Genes: WP_051968376.1

108. Phospholipase A1 (phosphatidylethanolamine, n-C18:1) (periplasm)
   H2O + Phosphatidylethanolamine (dioctadec-11-enoyl, n-C18:1) -> 2-Acyl-sn-glycero-3-phosphoethanolamine (n-C18:1) + H+ + Octadecenoate (n-C18:1)  (periplasm)
   Genes: WP_051968376.1

109. Phospholipase A2 (phosphatidate, n-C12:0) (periplasm), EC 3.1.1.4
   H2O + 1,2-didodecanoyl-sn-glycerol 3-phosphate -> 1-dodecanoyl-sn-glycerol 3-phosphate + Dodecanoate (n-C12:0) + H+  (periplasm)
   Genes: WP_051968376.1

110. Lysophospholipase L1 (2-acylglycerophosphotidate, n-C12:0) (periplasm), EC 3.1.1.5
   1-dodecanoyl-sn-glycerol 3-phosphate + H2O -> Dodecanoate (n-C12:0) + Glycerol 3-phosphate + H+  (periplasm)
   Genes: WP_034294007.1

111. Phospholipase A2 (phosphatidate, n-C14:0) (periplasm), EC 3.1.1.4
   H2O + 1,2-ditetradecanoyl-sn-glycerol 3-phosphate -> 1-tetradecanoyl-sn-glycerol 3-phosphate + H+ + Tetradecanoate (n-C14:0)  (periplasm)
   Genes: WP_051968376.1

112. Lysophospholipase L1 (2-acylglycerophosphotidate, n-C14:0) (periplasm), EC 3.1.1.5
   1-tetradecanoyl-sn-glycerol 3-phosphate + H2O -> Glycerol 3-phosphate + H+ + Tetradecanoate (n-C14:0)  (periplasm)
   Genes: WP_034294007.1

113. Phospholipase A2 (phosphatidate, n-C14:1) (periplasm), EC 3.1.1.4
   H2O + 1,2-ditetradec-7-enoyl-sn-glycerol 3-phosphate -> 1-tetradec-7-enoyl-sn-glycerol 3-phosphate + H+ + Tetradecenoate (n-C14:1)  (periplasm)
   Genes: WP_051968376.1

114. Lysophospholipase L1 (2-acylglycerophosphotidate, n-C14:1) (periplasm), EC 3.1.1.5
   1-tetradec-7-enoyl-sn-glycerol 3-phosphate + H2O -> Glycerol 3-phosphate + H+ + Tetradecenoate (n-C14:1)  (periplasm)
   Genes: WP_034294007.1

115. Phospholipase A2 (phosphatidate, n-C16:0) (periplasm), EC 3.1.1.4
   H2O + 1,2-dihexadecanoyl-sn-glycerol 3-phosphate -> 1-hexadecanoyl-sn-glycerol 3-phosphate + H+ + Hexadecanoate (n-C16:0)  (periplasm)
   Genes: WP_051968376.1

116. Lysophospholipase L1 (2-acylglycerophosphotidate, n-C16:0) (periplasm), EC 3.1.1.5
   1-hexadecanoyl-sn-glycerol 3-phosphate + H2O -> Glycerol 3-phosphate + H+ + Hexadecanoate (n-C16:0)  (periplasm)
   Genes: WP_034294007.1

117. Phospholipase A2 (phosphatidate, n-C16:1) (periplasm)
   H2O + 1,2-dihexadec-9-enoyl-sn-glycerol 3-phosphate -> 1-hexadec-9-enoyl-sn-glycerol 3-phosphate + H+ + Hexadecenoate (n-C16:1)  (periplasm)
   Genes: WP_051968376.1

118. Lysophospholipase L1 (2-acylglycerophosphotidate, n-C16:1) (periplasm)
   1-hexadec-9-enoyl-sn-glycerol 3-phosphate + H2O -> Glycerol 3-phosphate + H+ + Hexadecenoate (n-C16:1)  (periplasm)
   Genes: WP_034294007.1

119. Phospholipase A2 (phosphatidate, n-C18:0) (periplasm), EC 3.1.1.4
   H2O + 1,2-dioctadecanoyl-sn-glycerol 3-phosphate -> 1-octadecanoyl-sn-glycerol 3-phosphate + H+ + Octadecanoate (n-C18:0)  (periplasm)
   Genes: WP_051968376.1

120. Lysophospholipase L1 (2-acylglycerophosphotidate, n-C18:0) (periplasm), EC 3.1.1.5
   1-octadecanoyl-sn-glycerol 3-phosphate + H2O -> Glycerol 3-phosphate + H+ + Octadecanoate (n-C18:0)  (periplasm)
   Genes: WP_034294007.1

121. Phospholipase A2 (phosphatidate, n-C18:1) (periplasm)
   H2O + 1,2-dioctadec-11-enoyl-sn-glycerol 3-phosphate -> 1-octadec-11-enoyl-sn-glycerol 3-phosphate + H+ + Octadecenoate (n-C18:1)  (periplasm)
   Genes: WP_051968376.1

122. Lysophospholipase L1 (2-acylglycerophosphotidate, n-C18:1) (periplasm)
   1-octadec-11-enoyl-sn-glycerol 3-phosphate + H2O -> Glycerol 3-phosphate + H+ + Octadecenoate (n-C18:1)  (periplasm)
   Genes: WP_034294007.1

123. Phospholipase A2 (phosphatidylethanolamine, n-C12:0) (periplasm)
   H2O + Phosphatidylethanolamine (didodecanoyl, n-C12:0) -> 1-Acyl-sn-glycero-3-phosphoethanolamine (n-C12:0) + Dodecanoate (n-C12:0) + H+  (periplasm)
   Genes: WP_051968376.1

124. Lysophospholipase L1 (2-acylglycerophosphoethanolamine, n-C12:0) (periplasm)
   1-Acyl-sn-glycero-3-phosphoethanolamine (n-C12:0) + H2O -> Dodecanoate (n-C12:0) + Sn-Glycero-3-phosphoethanolamine + H+  (periplasm)
   Genes: WP_034294007.1

125. Phospholipase A2 (phosphatidylethanolamine, n-C14:0) (periplasm)
   H2O + Phosphatidylethanolamine (ditetradecanoyl, n-C14:0) -> 1-Acyl-sn-glycero-3-phosphoethanolamine (n-C14:0) + H+ + Tetradecanoate (n-C14:0)  (periplasm)
   Genes: WP_051968376.1

126. Lysophospholipase L1 (2-acylglycerophosphoethanolamine, n-C14:0) (periplasm)
   1-Acyl-sn-glycero-3-phosphoethanolamine (n-C14:0) + H2O -> Sn-Glycero-3-phosphoethanolamine + H+ + Tetradecanoate (n-C14:0)  (periplasm)
   Genes: WP_034294007.1

127. Phospholipase A2 (phosphatidylethanolamine, n-C14:1) (periplasm)
   H2O + Phosphatidylethanolamine (ditetradec-7-enoyl, n-C14:1) -> 1-Acyl-sn-glycero-3-phosphoethanolamine (n-C14:1) + H+ + Tetradecenoate (n-C14:1)  (periplasm)
   Genes: WP_051968376.1

128. Lysophospholipase L1 (2-acylglycerophosphoethanolamine, n-C14:1) (periplasm)
   1-Acyl-sn-glycero-3-phosphoethanolamine (n-C14:1) + H2O -> Sn-Glycero-3-phosphoethanolamine + H+ + Tetradecenoate (n-C14:1)  (periplasm)
   Genes: WP_034294007.1

129. Phospholipase A2 (phosphatidylethanolamine, n-C16:0) (periplasm)
   H2O + Phosphatidylethanolamine (dihexadecanoyl, n-C16:0) -> 1-Acyl-sn-glycero-3-phosphoethanolamine (n-C16:0) + H+ + Hexadecanoate (n-C16:0)  (periplasm)
   Genes: WP_051968376.1

130. Lysophospholipase L1 (2-acylglycerophosphoethanolamine, n-C16:0) (periplasm)
   1-Acyl-sn-glycero-3-phosphoethanolamine (n-C16:0) + H2O -> Sn-Glycero-3-phosphoethanolamine + H+ + Hexadecanoate (n-C16:0)  (periplasm)
   Genes: WP_034294007.1

131. Phospholipase A2 (phosphatidylethanolamine, n-C16:1) (periplasm)
   H2O + Phosphatidylethanolamine (dihexadec-9enoyl, n-C16:1) -> 1-Acyl-sn-glycero-3-phosphoethanolamine (n-C16:1) + H+ + Hexadecenoate (n-C16:1)  (periplasm)
   Genes: WP_051968376.1

132. Lysophospholipase L1 (2-acylglycerophosphoethanolamine, n-C16:1) (periplasm)
   1-Acyl-sn-glycero-3-phosphoethanolamine (n-C16:1) + H2O -> Sn-Glycero-3-phosphoethanolamine + H+ + Hexadecenoate (n-C16:1)  (periplasm)
   Genes: WP_034294007.1

133. Phospholipase A2 (phosphatidylethanolamine, n-C18:0) (periplasm)
   H2O + Phosphatidylethanolamine (dioctadecanoyl, n-C18:0) -> 1-Acyl-sn-glycero-3-phosphoethanolamine (n-C18:0) + H+ + Octadecanoate (n-C18:0)  (periplasm)
   Genes: WP_051968376.1

134. Lysophospholipase L1 (2-acylglycerophosphoethanolamine, n-C18:0) (periplasm)
   1-Acyl-sn-glycero-3-phosphoethanolamine (n-C18:0) + H2O -> Sn-Glycero-3-phosphoethanolamine + H+ + Octadecanoate (n-C18:0)  (periplasm)
   Genes: WP_034294007.1

135. Phospholipase A2 (phosphatidylethanolamine, n-C18:1) (periplasm)
   H2O + Phosphatidylethanolamine (dioctadec-11-enoyl, n-C18:1) -> 1-Acyl-sn-glycero-3-phosphoethanolamine (n-C18:1) + H+ + Octadecenoate (n-C18:1)  (periplasm)
   Genes: WP_051968376.1

136. Lysophospholipase L1 (2-acylglycerophosphoethanolamine, n-C18:1) (periplasm)
   1-Acyl-sn-glycero-3-phosphoethanolamine (n-C18:1) + H2O -> Sn-Glycero-3-phosphoethanolamine + H+ + Octadecenoate (n-C18:1)  (periplasm)
   Genes: WP_034294007.1

137. Glycerol-3-phosphate acyltransferase (C12:0), EC 2.3.1.15
   Dodecanoyl-ACP (n-C12:0ACP) + Glycerol 3-phosphate -> 1-dodecanoyl-sn-glycerol 3-phosphate + Acyl carrier protein  (cytosol)
   Genes: WP_034295082.1

138. Glycerol-3-phosphate acyltransferase (C14:0), EC 2.3.1.15
   Glycerol 3-phosphate + Myristoyl-ACP (n-C14:0ACP) -> 1-tetradecanoyl-sn-glycerol 3-phosphate + Acyl carrier protein  (cytosol)
   Genes: WP_034295082.1

139. Glycerol-3-phosphate acyltransferase (C16:0), EC 2.3.1.15
   Glycerol 3-phosphate + Palmitoyl-ACP (n-C16:0ACP) -> 1-hexadecanoyl-sn-glycerol 3-phosphate + Acyl carrier protein  (cytosol)
   Genes: WP_034295082.1

140. Glycerol-3-phosphate acyltransferase (C16:1), EC 2.3.1.15
   Glycerol 3-phosphate + Cis-hexadec-9-enoyl-[acyl-carrier protein] (n-C16:1) -> 1-hexadec-9-enoyl-sn-glycerol 3-phosphate + Acyl carrier protein  (cytosol)
   Genes: WP_034295082.1

141. Glycerol-3-phosphate acyltransferase (C18:0), EC 2.3.1.15
   Glycerol 3-phosphate + Octadecanoyl-ACP (n-C18:0ACP) -> 1-octadecanoyl-sn-glycerol 3-phosphate + Acyl carrier protein  (cytosol)
   Genes: WP_034295082.1

142. Glycerol-3-phosphate acyltransferase (C18:1), EC 2.3.1.15
   Glycerol 3-phosphate + Cis-octadec-11-enoyl-[acyl-carrier protein] (n-C18:1) -> 1-octadec-11-enoyl-sn-glycerol 3-phosphate + Acyl carrier protein  (cytosol)
   Genes: WP_034295082.1

143. Glycerol-3-phosphate dehydrogenase (NAD), EC 1.1.1.94
   Glycerol 3-phosphate + NAD+ <-> Dihydroxyacetone phosphate + H+ + NADH  (cytosol)
   Genes: WP_034293951.1

144. Glycerol-3-phosphate dehydrogenase (NADP), EC 1.1.1.94
   Dihydroxyacetone phosphate + H+ + NADPH -> Glycerol 3-phosphate + NADP+  (cytosol)
   Genes: WP_034293951.1

Subsystem: Glycerophospholipid metabolism